One subsystem of EMBL GEMs Hymenobacter glacialis CCM 8648, a genome-scale metabolic model of Hymenobacter glacialis CCM 8648: 8 reactions and 10 genes.
The model file names no subsystems; reactions are grouped by the subsystem or pathway that their identifiers have in BiGG, VMH, KEGG or MetaCyc, so a group may be only a fragment of its pathway.

1. Alanine racemase, EC 5.1.1.1
   L-Alanine ⇌ D-Alanine  (cytosol)
   Genes: WP_070735496.1

2. L-alanine transaminase, EC 2.6.1.2
   2-Oxoglutarate + L-Alanine ⇌ L-Glutamate + Pyruvate  (cytosol)
   Genes: WP_070734174.1 or WP_070734323.1

3. Aspartate transaminase, EC 2.6.1.1
   2-Oxoglutarate + L-Aspartate ⇌ L-Glutamate + Oxaloacetate  (cytosol)
   Genes: WP_070733237.1 or WP_070734174.1 or WP_070734323.1 or WP_070734810.1

4. L-asparaginase, EC 3.5.1.38
   L-Asparagine + H2O → L-Aspartate + Ammonium  (periplasm)
   Genes: WP_083320654.1

5. L-asparaginase, EC 3.5.1.38
   L-Asparagine + H2O → L-Aspartate + Ammonium  (cytosol)
   Genes: WP_070733730.1 or WP_083320654.1

6. Asparagine synthase (glutamine-hydrolysing), EC 6.3.5.4
   L-Aspartate + ATP + L-Glutamine + H2O → AMP + L-Asparagine + L-Glutamate + H+ + Diphosphate  (cytosol)
   Genes: WP_070735036.1

7. Asparagine synthetase, EC 6.3.1.1
   L-Aspartate + ATP + Ammonium → AMP + L-Asparagine + H+ + Diphosphate  (cytosol)
   Genes: WP_070734499.1

8. L-aspartase, EC 4.3.1.1
   L-Aspartate → Fumarate + Ammonium  (cytosol)
   Genes: WP_070733405.1

Genes: WP_070735496.1, WP_070734174.1, WP_070734323.1, WP_070733730.1, WP_083320654.1, WP_070735036.1, WP_070734499.1, WP_070733405.1, WP_070733237.1, WP_070734810.1

Subsystem: Alanine and Aspartate Metabolism